Pyridoxine 5'-phosphate biosynthesis in Breznakiella homolactica

Class: Cofactor biosynthesis. Proteins placed by automatic annotation (unreviewed entries).

Sub-pathway: pyridoxine 5'-phosphate from D-erythrose 4-phosphate
Step 3 of 5: phosphoserine transaminase (EC 2.6.1.52). Genes: serC (JFL75_06275, A0A7T8BBF6)
  4-(phosphooxy)-L-threonine + 2-oxoglutarate = (R)-3-hydroxy-2-oxo-4-phosphooxybutanoate + L-glutamate [RHEA:16573]
  O-phospho-L-serine + 2-oxoglutarate = 3-phosphooxypyruvate + L-glutamate [RHEA:14329]
